UDP-alpha-D-xylose biosynthesis in Phaeocystidibacter luteus

Class: Nucleotide-sugar biosynthesis. Proteins placed by automatic annotation (unreviewed entries).

Other members. Genes: F8C67_06970 (A0A6N6RJ21)
